Glycine biosynthesis in Companilactobacillus heilongjiangensis

Class: Amino-acid biosynthesis. Proteins placed by automatic annotation (unreviewed entries).

Sub-pathway: glycine from L-serine
Step 1 of 1: glycine hydroxymethyltransferase (EC 2.1.2.1). Genes: glyA (JP39_04280, A0A0K2LBF6)
  (6R)-5,10-methylene-5,6,7,8-tetrahydrofolate + glycine + H2O = (6S)-5,6,7,8-tetrahydrofolate + L-serine [RHEA:15481]
